Organism: Heyndrickxia coagulans DSM 1 ATCC 7050, genome GCF_000832905.1 (Bacilli); 8 of 12 orthologous groups of one pathway present.

- AtpA, FoF1-type ATP synthase, alpha subunit (COG0056; EC 7.1.2.2): BF29_RS09995 (WP_013860727.1, 504 aa)
  ATP + H2O + 4 H(+)(in) = ADP + phosphate + 5 H(+)(out)
- AtpD, FoF1-type ATP synthase, beta subunit (COG0055; EC 7.1.2.2): BF29_RS09985 (WP_029142414.1, 473 aa)
  ATP + H2O + 4 H(+)(in) = ADP + phosphate + 5 H(+)(out)
- AtpG, FoF1-type ATP synthase, gamma subunit (COG0224; EC 7.1.2.2): BF29_RS09990 (WP_029142415.1, 285 aa)
  ATP + H2O + 4 H(+)(in) = ADP + phosphate + 5 H(+)(out)
- AtpH, FoF1-type ATP synthase, delta subunit (COG0712; EC 7.1.2.2): BF29_RS10000 (WP_017553094.1, 178 aa)
  ATP + H2O + 4 H(+)(in) = ADP + phosphate + 5 H(+)(out)
- AtpC, FoF1-type ATP synthase, epsilon subunit (COG0355; EC 7.1.2.2): BF29_RS09980 (WP_029142413.1, 136 aa)
  ATP + H2O + 4 H(+)(in) = ADP + phosphate + 5 H(+)(out)
- AtpB, FoF1-type ATP synthase, membrane subunit a (COG0356; EC 7.1.2.2): BF29_RS10015 (WP_014096761.1, 238 aa)
  ATP + H2O + 4 H(+)(in) = ADP + phosphate + 5 H(+)(out)
- AtpF, FoF1-type ATP synthase, membrane subunit b or b' (COG0711; EC 7.1.2.2): BF29_RS10005 (WP_017553095.1, 173 aa)
  ATP + H2O + 4 H(+)(in) = ADP + phosphate + 5 H(+)(out)
- AtpE, FoF1-type ATP synthase, membrane subunit c/Archaeal/vacuolar-type H+-ATPase, subunit K (COG0636; EC 7.1.2.2): BF29_RS10010 (WP_026104500.1, 70 aa)
  ATP + H2O + 4 H(+)(in) = ADP + phosphate + 5 H(+)(out)
Not found in this genome: AtpI (COG3312), AtpZ (COG5336), Atp1 (COG5756), AtpR (COG5757)

Pathway or system: FoF1-type ATP synthase.
